glutaminyl-tRNAgln biosynthesis via transamidation

Organism: Oryza meridionalis
Source: OmeridionalisCyc enzyme list, placed on PMN pathways by enzyme name (computationally predicted pathway/genome database)

Identifier: PWY-5921
Pathway class: Aminoacyl-tRNA Charging
Linked pathways: L-glutamate -> L-glutamate Biosynthesis
Evidence in the reference record: computational

Summary (from the reference record of this pathway):
The production of glutaminyl-tRNA-gln can occur in two different ways. In Gram-negative bacteria and in the cytosol of eukaryotic cells, there are separate tRNA synthetases for charging tRNAgln with L-glutamine and tRNAGlu with L-glutamate (see tRNA charging). However, Gram-positive bacteria (such as Bacillus subtilis), archaea and the chloroplasts and mitochondria of eukaryotic cells lack a synthetase for charging tRNAgln with L-glutamine (although in some protists and fungi, it is imported from the cytosol into mitochondria). This results in a misacylation of tRNAgln with L-glutamate by a nondiscriminating glutamyl-tRNAGlx synthetase. A second enzyme, glutamyl-tRNAGln amidotransferase, is used to transamidate the misacylated glutamyl-tRNA(gln) to glutaminyl-tRNA-gln. In [PMID 9342321] and in [PMID 18441100]). Other tRNA-dependent amino acid transformations have been reported for asparaginyl-tRNA, selenocysteinyl-tRNA and formylmethionyl-tRNA (reviewed in [PMID 9048478]).

Reaction steps:
1. a tRNAGln + L-glutamate + ATP => an L-glutamyl-[tRNAGln] + AMP + diphosphate (EC 6.1.1.24; RXN-9386)
   no enzyme is linked to this step in the database
2. ATP + an L-glutamyl-[tRNAGln] => a 5-phosphooxy-L-glutamyl-[tRNAGln] + ADP (RXN-20082)
   no enzyme is linked to this step in the database
3. L-glutamine + H2O => L-glutamate + ammonia + H+ (EC 3.5.1.38, 3.5.1.2; GLUTAMIN-RXN)
   enzyme: glutaminase, encoded by OMERI05G22500, OMERI12G11090, OMERI12G11600, OMERI06G11810, OMERI06G12240, OMERI03G10350, OMERI01G20900, OMERI03G12590, OMERI01G22750, OMERI07G13000, OMERI01G24350, OMERI07G21440, OMERI07G22900, OMERI08G09000, OMERI01G12310, OMERI03G30380, OMERI03G30440, OMERI01G30270, OMERI02G28530, OMERI09G03930, OMERI04G02970, OMERI04G02990, OMERI04G03040, OMERI04G03060, OMERI04G03150, OMERI10G02360, OMERI04G22540, OMERI10G12760, OMERI05G08300, OMERI02G03010
4. a 5-phosphooxy-L-glutamyl-[tRNAGln] + ammonium => an L-glutaminyl-[tRNAGln] + phosphate + H+ (RXN-20083)
   no enzyme is linked to this step in the database
   follows step 2

Genes (30): OMERI05G22500, OMERI12G11090, OMERI12G11600, OMERI06G11810, OMERI06G12240, OMERI03G10350, OMERI01G20900, OMERI03G12590, OMERI01G22750, OMERI07G13000, OMERI01G24350, OMERI07G21440, OMERI07G22900, OMERI08G09000, OMERI01G12310, OMERI03G30380, OMERI03G30440, OMERI01G30270, OMERI02G28530, OMERI09G03930, OMERI04G02970, OMERI04G02990, OMERI04G03040, OMERI04G03060, OMERI04G03150, OMERI10G02360, GATA, OMERI10G12760, OMERI05G08300, OMERI02G03010
